Organism: Pararhizobium mangrovi. Proteins placed by automatic annotation (unreviewed entries).

Member: glucose-6-phosphate isomerase (EC 5.3.1.9). Genes: pgi (FJU11_13170, A0A506U2V9)
  alpha-D-glucose 6-phosphate = beta-D-fructose 6-phosphate [RHEA:11816]
Member: triose-phosphate isomerase (EC 5.3.1.1). Genes: FJU11_15820 (A0A506TVR6), tpiA (FJU11_04010, A0A506UGT0)
  D-glyceraldehyde 3-phosphate = dihydroxyacetone phosphate [RHEA:18585]
Member: phosphoenolpyruvate carboxykinase (ATP) (EC 4.1.1.49). Genes: pckA (FJU11_14860, A0A506TZ47)
  oxaloacetate + ATP = phosphoenolpyruvate + ADP + CO2 [RHEA:18617]
Member: pyruvate carboxylase (EC 6.4.1.1). Genes: pyc (FJU11_12675, A0A506U1T8)
  hydrogencarbonate + pyruvate + ATP = oxaloacetate + ADP + phosphate + H(+) [RHEA:20844]

Pathway: gluconeogenesis (carbohydrate biosynthesis) in Pararhizobium mangrovi.
